Glutamine biosynthesis in Maricaulis maris MCS10

Genome GCF_000014745.1 (Alphaproteobacteria); 6 of 6 orthologous groups present.

- GdhA, Glutamate dehydrogenase (COG0334; EC 1.4.1.2;EC 1.4.1.4): MMAR10_RS04990 (WP_011642903.1, 357 aa)
- GlnA, Glutamine synthetase (COG0174; EC 6.3.1.2): MMAR10_RS06905 (WP_011643269.1, 467 aa)
- GltB1, Glutamate synthase domain 1 (COG0067; EC 1.4.1.13): MMAR10_RS01555 (WP_011642242.1, 1509 aa)
- GltB2, Glutamate synthase domain 2 (COG0069; EC 1.4.1.13): MMAR10_RS01555 (WP_011642242.1, 1509 aa), MMAR10_RS15460 (WP_233353841.1, 508 aa)
- GltB3, Glutamate synthase domain 3 (COG0070; EC 1.4.1.13): MMAR10_RS01555 (WP_011642242.1, 1509 aa)
- GltD, NADPH-dependent glutamate synthase small chain (COG0493; EC 1.4.1.13): MMAR10_RS01550 (WP_041637162.1, 473 aa), MMAR10_RS01795 (WP_011642290.1, 598 aa)
